Tyrosine metabolism in Eggerthella lenta AB8n2
Subsystem of AGORA2 Eggerthella lenta AB8n2, a genome-scale metabolic model of Eggerthella lenta AB8n2, version 2.01. It holds 7 reactions and 14 genes.

- 3,4-Dihydroxymandelaldehyde + H+ + NADH <=> 3,4-Dihydroxyphenylethyleneglycol + NAD+ in the cytosol. 3, 4-Dihydroxyphenylethyleneglycol:NAD+ Oxidoreductase (EC 1.1.1.1), encoded by Eggerthella_lenta_AB8n2.CDS.2478_CDS or Eggerthella_lenta_AB8n2.CDS.2478.
- L-dopa + H+ => CO2 + Dopamine in the cytosol. 3-Hydroxy-L-Tyrosine Carboxy-Lyase (EC 4.1.1.28), encoded by Eggerthella_lenta_AB8n2.CDS.1220_CDS or Eggerthella_lenta_AB8n2.CDS.1220.
- 5-Carboxy-2-oxohept-3-enedioate + H+ => 2-Hydroxyhepta-2-4-dienedioate + CO2 in the cytosol. 5 carboxy 2 oxohept 3 enedioate decarboxylation (EC 4.1.1.68), encoded by Eggerthella_lenta_AB8n2.CDS.2361 or Eggerthella_lenta_AB8n2.CDS.2361_CDS.
- NAD+ + Prephenate => 3-(4-hydroxyphenyl)pyruvate + CO2 + NADH in the cytosol. prephenate dehydrogenase (EC 1.3.1.12), encoded by Eggerthella_lenta_AB8n2.CDS.176 or Eggerthella_lenta_AB8n2.CDS.176_CDS.
- 2-Oxoglutarate + L-tyrosine <=> 3-(4-hydroxyphenyl)pyruvate + L-glutamate in the cytosol. Tyrosine Transaminase (EC 2.6.1.1, 2.6.1.5, 2.6.1.57, 2.6.1.9), encoded by (Eggerthella_lenta_AB8n2.CDS.2877_CDS or Eggerthella_lenta_AB8n2.CDS.2271_CDS or Eggerthella_lenta_AB8n2.CDS.2271 or Eggerthella_lenta_AB8n2.CDS.2877) or (Eggerthella_lenta_AB8n2.CDS.2271_CDS or Eggerthella_lenta_AB8n2.CDS.2271) or (unknown gene and (Eggerthella_lenta_AB8n2.CDS.2017_CDS or Eggerthella_lenta_AB8n2.CDS.2017)).
- NADP+ + Prephenate => 3-(4-hydroxyphenyl)pyruvate + CO2 + NADPH in the cytosol. PrephenateNADP+ oxidoreductase(decarboxylating) (EC 1.3.1.13), encoded by Eggerthella_lenta_AB8n2.CDS.176_CDS or Eggerthella_lenta_AB8n2.CDS.176.
- H+ + L-tyrosine => CO2 + Tyramine in the cytosol. L-Tyrosine Carboxy-Lyase (EC 4.1.1.25, 4.1.1.28), encoded by Eggerthella_lenta_AB8n2.CDS.1220_CDS or Eggerthella_lenta_AB8n2.CDS.1220.